Pathway: Fatty acid biosynthesis - Octadecabacter sp. SW4
KEGG pathway oct00061
Organism: Octadecabacter sp. SW4 (Prokaryotes > Bacteria > Alphaproteobacteria > Octadecabacter)
Derived from the reference map by orthology, which does not show that the pathway is active here.
Class: Metabolism > Lipid metabolism

Fatty acid biosynthesis, elongation (module M00083, complete in this genome)
1) Acetyl-[acyl-carrier protein] + Malonyl-[acyl-carrier protein] => Acetoacetyl-[acp]. Acetyl-[acyl-carrier protein] + Malonyl-[acyl-carrier protein] <=> Acetoacetyl-[acp] + CO2 + Acyl-carrier protein (R04355, EC 2.3.1.179, 2.3.1.41). Catalysed by 3-oxoacyl-[acyl-carrier-protein] synthase I: fabB (FTO60_12730); 3-oxoacyl-[acyl-carrier-protein] synthase II: fabF (FTO60_09365).
2) Acetoacetyl-[acp] <=> (3R)-3-Hydroxybutanoyl-[acyl-carrier protein]. (3R)-3-Hydroxybutanoyl-[acyl-carrier protein] + NADP+ <=> Acetoacetyl-[acp] + NADPH + H+ (R04533, EC 1.1.1.100). Catalysed by 3-oxoacyl-[acyl-carrier protein] reductase: fabG (FTO60_09375), FTO60_09800, FTO60_01175, FTO60_12845.
3) (3R)-3-Hydroxybutanoyl-[acyl-carrier protein] <=> But-2-enoyl-[acyl-carrier protein]. (3R)-3-Hydroxybutanoyl-[acyl-carrier protein] <=> But-2-enoyl-[acyl-carrier protein] + H2O (R04428, EC 4.2.1.59). Catalysed by 3-hydroxyacyl-[acyl-carrier protein] dehydratase / trans-2-decenoyl-[acyl-carrier protein] isomerase: fabA (FTO60_12720); 3-hydroxyacyl-[acyl-carrier-protein] dehydratase: fabZ (FTO60_07250).
4) But-2-enoyl-[acyl-carrier protein] <=> Butyryl-[acp]. Butyryl-[acp] + NAD+ <=> But-2-enoyl-[acyl-carrier protein] + NADH + H+ (R04429, EC 1.3.1.9). Catalysed by enoyl-[acyl-carrier protein] reductase I: fabI (FTO60_08340), FTO60_12745, fabI (FTO60_05995). Alternatively: Butyryl-[acp] + NADP+ <=> But-2-enoyl-[acyl-carrier protein] + NADPH + H+ (R04430, EC 1.3.1.10). Catalysed by enoyl-[acyl-carrier protein] reductase I: fabI, FTO60_12745.
5) Butyryl-[acp] + Malonyl-[acyl-carrier protein] => 3-Oxohexanoyl-[acp]. Butyryl-[acp] + Malonyl-[acyl-carrier protein] <=> 3-Oxohexanoyl-[acp] + CO2 + Acyl-carrier protein (R04952, EC 2.3.1.179, 2.3.1.41). Catalysed by 3-oxoacyl-[acyl-carrier-protein] synthase I: fabB; 3-oxoacyl-[acyl-carrier-protein] synthase II: fabF.
6) 3-Oxohexanoyl-[acp] <=> (3R)-3-Hydroxyhexanoyl-[acyl-carrier protein]. (3R)-3-Hydroxyhexanoyl-[acyl-carrier protein] + NADP+ <=> 3-Oxohexanoyl-[acp] + NADPH + H+ (R04953, EC 1.1.1.100). Catalysed by 3-oxoacyl-[acyl-carrier protein] reductase: fabG, FTO60_09800, FTO60_01175, FTO60_12845.
7) (3R)-3-Hydroxyhexanoyl-[acyl-carrier protein] <=> trans-Hex-2-enoyl-[acp]. (3R)-3-Hydroxyhexanoyl-[acyl-carrier protein] <=> trans-Hex-2-enoyl-[acp] + H2O (R04954, EC 4.2.1.59). Catalysed by 3-hydroxyacyl-[acyl-carrier protein] dehydratase / trans-2-decenoyl-[acyl-carrier protein] isomerase: fabA; 3-hydroxyacyl-[acyl-carrier-protein] dehydratase: fabZ.
8) trans-Hex-2-enoyl-[acp] <=> Hexanoyl-[acp]. Hexanoyl-[acp] + NAD+ <=> trans-Hex-2-enoyl-[acp] + NADH + H+ (R04955, EC 1.3.1.9). Catalysed by enoyl-[acyl-carrier protein] reductase I: fabI, FTO60_12745. Alternatively: Hexanoyl-[acp] + NADP+ <=> trans-Hex-2-enoyl-[acp] + NADPH + H+ (R04956, EC 1.3.1.10). Catalysed by enoyl-[acyl-carrier protein] reductase I: fabI, FTO60_12745.
9) Hexanoyl-[acp] + Malonyl-[acyl-carrier protein] => 3-Oxooctanoyl-[acp]. Hexanoyl-[acp] + Malonyl-[acyl-carrier protein] <=> 3-Oxooctanoyl-[acp] + CO2 + Acyl-carrier protein (R04957, EC 2.3.1.179, 2.3.1.41). Catalysed by 3-oxoacyl-[acyl-carrier-protein] synthase I: fabB; 3-oxoacyl-[acyl-carrier-protein] synthase II: fabF.
10) 3-Oxooctanoyl-[acp] <=> (3R)-3-Hydroxyoctanoyl-[acyl-carrier protein]. (3R)-3-Hydroxyoctanoyl-[acyl-carrier protein] + NADP+ <=> 3-Oxooctanoyl-[acp] + NADPH + H+ (R04536, EC 1.1.1.100). Catalysed by 3-oxoacyl-[acyl-carrier protein] reductase: fabG, FTO60_09800, FTO60_01175, FTO60_12845.
11) (3R)-3-Hydroxyoctanoyl-[acyl-carrier protein] <=> trans-Oct-2-enoyl-[acp]. (3R)-3-Hydroxyoctanoyl-[acyl-carrier protein] <=> trans-Oct-2-enoyl-[acp] + H2O (R04537, EC 4.2.1.59). Catalysed by 3-hydroxyacyl-[acyl-carrier protein] dehydratase / trans-2-decenoyl-[acyl-carrier protein] isomerase: fabA; 3-hydroxyacyl-[acyl-carrier-protein] dehydratase: fabZ.
12) trans-Oct-2-enoyl-[acp] <=> Octanoyl-[acp]. Octanoyl-[acp] + NAD+ <=> trans-Oct-2-enoyl-[acp] + NADH + H+ (R04958, EC 1.3.1.9). Catalysed by enoyl-[acyl-carrier protein] reductase I: fabI, FTO60_12745. Alternatively: Octanoyl-[acp] + NADP+ <=> trans-Oct-2-enoyl-[acp] + NADPH + H+ (R04959, EC 1.3.1.10). Catalysed by enoyl-[acyl-carrier protein] reductase I: fabI, FTO60_12745.
13) Octanoyl-[acp] + Malonyl-[acyl-carrier protein] => 3-Oxodecanoyl-[acp]. Octanoyl-[acp] + Malonyl-[acyl-carrier protein] <=> 3-Oxodecanoyl-[acp] + CO2 + Acyl-carrier protein (R04960, EC 2.3.1.179, 2.3.1.41). Catalysed by 3-oxoacyl-[acyl-carrier-protein] synthase I: fabB; 3-oxoacyl-[acyl-carrier-protein] synthase II: fabF.
14) 3-Oxodecanoyl-[acp] <=> (3R)-3-Hydroxydecanoyl-[acyl-carrier protein]. (3R)-3-Hydroxydecanoyl-[acyl-carrier protein] + NADP+ <=> 3-Oxodecanoyl-[acp] + NADPH (R04534, EC 1.1.1.100). Catalysed by 3-oxoacyl-[acyl-carrier protein] reductase: fabG, FTO60_09800, FTO60_01175, FTO60_12845.
15) (3R)-3-Hydroxydecanoyl-[acyl-carrier protein] <=> trans-Dec-2-enoyl-[acp]. (3R)-3-Hydroxydecanoyl-[acyl-carrier protein] <=> trans-Dec-2-enoyl-[acp] + H2O (R04535, EC 4.2.1.59). Catalysed by 3-hydroxyacyl-[acyl-carrier protein] dehydratase / trans-2-decenoyl-[acyl-carrier protein] isomerase: fabA; 3-hydroxyacyl-[acyl-carrier-protein] dehydratase: fabZ.
16) trans-Dec-2-enoyl-[acp] <=> Decanoyl-[acp]. Decanoyl-[acp] + NAD+ <=> trans-Dec-2-enoyl-[acp] + NADH + H+ (R04961, EC 1.3.1.9). Catalysed by enoyl-[acyl-carrier protein] reductase I: fabI, FTO60_12745. Alternatively: Decanoyl-[acp] + NADP+ <=> trans-Dec-2-enoyl-[acp] + NADPH + H+ (R04962, EC 1.3.1.10). Catalysed by enoyl-[acyl-carrier protein] reductase I: fabI, FTO60_12745.
17) Decanoyl-[acp] + Malonyl-[acyl-carrier protein] => 3-Oxododecanoyl-[acp]. Decanoyl-[acp] + Malonyl-[acyl-carrier protein] <=> 3-Oxododecanoyl-[acp] + CO2 + Acyl-carrier protein (R04963, EC 2.3.1.179, 2.3.1.41). Catalysed by 3-oxoacyl-[acyl-carrier-protein] synthase I: fabB; 3-oxoacyl-[acyl-carrier-protein] synthase II: fabF.
18) 3-Oxododecanoyl-[acp] <=> (3R)-3-Hydroxydodecanoyl-[acyl-carrier protein]. (3R)-3-Hydroxydodecanoyl-[acyl-carrier protein] + NADP+ <=> 3-Oxododecanoyl-[acp] + NADPH + H+ (R04964, EC 1.1.1.100). Catalysed by 3-oxoacyl-[acyl-carrier protein] reductase: fabG, FTO60_09800, FTO60_01175, FTO60_12845.
19) (3R)-3-Hydroxydodecanoyl-[acyl-carrier protein] <=> trans-Dodec-2-enoyl-[acp]. (3R)-3-Hydroxydodecanoyl-[acyl-carrier protein] <=> trans-Dodec-2-enoyl-[acp] + H2O (R04965, EC 4.2.1.59). Catalysed by 3-hydroxyacyl-[acyl-carrier protein] dehydratase / trans-2-decenoyl-[acyl-carrier protein] isomerase: fabA; 3-hydroxyacyl-[acyl-carrier-protein] dehydratase: fabZ.
20) trans-Dodec-2-enoyl-[acp] <=> Dodecanoyl-[acyl-carrier protein]. Dodecanoyl-[acyl-carrier protein] + NAD+ <=> trans-Dodec-2-enoyl-[acp] + NADH + H+ (R04724, EC 1.3.1.9). Catalysed by enoyl-[acyl-carrier protein] reductase I: fabI, FTO60_12745. Alternatively: Dodecanoyl-[acyl-carrier protein] + NADP+ <=> trans-Dodec-2-enoyl-[acp] + NADPH + H+ (R04725, EC 1.3.1.10). Catalysed by enoyl-[acyl-carrier protein] reductase I: fabI, FTO60_12745.
21) Dodecanoyl-[acyl-carrier protein] + Malonyl-[acyl-carrier protein] => 3-Oxotetradecanoyl-[acp]. Dodecanoyl-[acyl-carrier protein] + Malonyl-[acyl-carrier protein] <=> 3-Oxotetradecanoyl-[acp] + CO2 + Acyl-carrier protein (R04726, EC 2.3.1.179, 2.3.1.41). Catalysed by 3-oxoacyl-[acyl-carrier-protein] synthase I: fabB; 3-oxoacyl-[acyl-carrier-protein] synthase II: fabF.
22) 3-Oxotetradecanoyl-[acp] <=> (3R)-3-Hydroxytetradecanoyl-[acyl-carrier protein]. (3R)-3-Hydroxytetradecanoyl-[acyl-carrier protein] + NADP+ <=> 3-Oxotetradecanoyl-[acp] + NADPH + H+ (R04566, EC 1.1.1.100). Catalysed by 3-oxoacyl-[acyl-carrier protein] reductase: fabG, FTO60_09800, FTO60_01175, FTO60_12845.
23) (3R)-3-Hydroxytetradecanoyl-[acyl-carrier protein] <=> trans-Tetradec-2-enoyl-[acp]. (3R)-3-Hydroxytetradecanoyl-[acyl-carrier protein] <=> trans-Tetradec-2-enoyl-[acp] + H2O (R04568, EC 4.2.1.59). Catalysed by 3-hydroxyacyl-[acyl-carrier protein] dehydratase / trans-2-decenoyl-[acyl-carrier protein] isomerase: fabA; 3-hydroxyacyl-[acyl-carrier-protein] dehydratase: fabZ.
24) trans-Tetradec-2-enoyl-[acp] <=> Tetradecanoyl-[acp]. Tetradecanoyl-[acp] + NAD+ <=> trans-Tetradec-2-enoyl-[acp] + NADH + H+ (R04966, EC 1.3.1.9). Catalysed by enoyl-[acyl-carrier protein] reductase I: fabI, FTO60_12745. Alternatively: Tetradecanoyl-[acp] + NADP+ <=> trans-Tetradec-2-enoyl-[acp] + NADPH + H+ (R04967, EC 1.3.1.10). Catalysed by enoyl-[acyl-carrier protein] reductase I: fabI, FTO60_12745.
25) Tetradecanoyl-[acp] + Malonyl-[acyl-carrier protein] => 3-Oxohexadecanoyl-[acp]. Tetradecanoyl-[acp] + Malonyl-[acyl-carrier protein] <=> 3-Oxohexadecanoyl-[acp] + CO2 + Acyl-carrier protein (R04968, EC 2.3.1.179, 2.3.1.41). Catalysed by 3-oxoacyl-[acyl-carrier-protein] synthase I: fabB; 3-oxoacyl-[acyl-carrier-protein] synthase II: fabF.
26) 3-Oxohexadecanoyl-[acp] <=> (3R)-3-Hydroxypalmitoyl-[acyl-carrier protein]. (3R)-3-Hydroxypalmitoyl-[acyl-carrier protein] + NADP+ <=> 3-Oxohexadecanoyl-[acp] + NADPH + H+ (R04543, EC 1.1.1.100). Catalysed by 3-oxoacyl-[acyl-carrier protein] reductase: fabG, FTO60_09800, FTO60_01175, FTO60_12845.
27) (3R)-3-Hydroxypalmitoyl-[acyl-carrier protein] <=> trans-Hexadec-2-enoyl-[acp]. (3R)-3-Hydroxypalmitoyl-[acyl-carrier protein] <=> trans-Hexadec-2-enoyl-[acp] + H2O (R04544, EC 4.2.1.59). Catalysed by 3-hydroxyacyl-[acyl-carrier protein] dehydratase / trans-2-decenoyl-[acyl-carrier protein] isomerase: fabA; 3-hydroxyacyl-[acyl-carrier-protein] dehydratase: fabZ.
28) trans-Hexadec-2-enoyl-[acp] <=> Hexadecanoyl-[acp]. Hexadecanoyl-[acp] + NAD+ <=> trans-Hexadec-2-enoyl-[acp] + NADH + H+ (R04969, EC 1.3.1.9). Catalysed by enoyl-[acyl-carrier protein] reductase I: fabI, FTO60_12745. Alternatively: Hexadecanoyl-[acp] + NADP+ <=> trans-Hexadec-2-enoyl-[acp] + NADPH + H+ (R04970, EC 1.3.1.10). Catalysed by enoyl-[acyl-carrier protein] reductase I: fabI, FTO60_12745.

Fatty acid biosynthesis, initiation (module M00082, complete in this genome)
1) Acetyl-CoA <=> Malonyl-CoA. ATP + Acetyl-CoA + HCO3- <=> ADP + Orthophosphate + Malonyl-CoA (R00742, EC 6.4.1.2). Catalysed by acetyl-CoA carboxylase, biotin carboxylase subunit: accC (FTO60_05700); acetyl-CoA carboxylase carboxyl transferase subunit alpha: FTO60_14200; acetyl-CoA carboxylase carboxyl transferase subunit beta: FTO60_00615; acetyl-CoA carboxylase biotin carboxyl carrier protein: accB (FTO60_05705).
2) Malonyl-CoA => Malonyl-[acyl-carrier protein]. Malonyl-CoA + Acyl-carrier protein <=> CoA + Malonyl-[acyl-carrier protein] (R01626, EC 2.3.1.39). Catalysed by [acyl-carrier-protein] S-malonyltransferase: fabD (FTO60_09380).
3) From the substrate of step 1: Acetyl-CoA => Acetyl-[acyl-carrier protein]. Reaction R01624. No gene is listed for this step.
4) Acetyl-[acyl-carrier protein] + Malonyl-[acyl-carrier protein] => Acetoacetyl-[acp]. Reaction R04355 (fabB, fabF), as in step 1 of module M00083.
Alternative to steps 3-4: Acetyl-CoA + Malonyl-[acyl-carrier protein] => Acetoacetyl-[acp]. Acetyl-CoA + Malonyl-[acyl-carrier protein] <=> Acetoacetyl-[acp] + CoA + CO2 (R10707, EC 2.3.1.180). Catalysed by 3-oxoacyl-[acyl-carrier-protein] synthase III: FTO60_08925, FTO60_10220.

Further reactions
Acyl-[acyl-carrier protein] + Malonyl-[acyl-carrier protein] => 3-Oxoacyl-[acyl-carrier protein]. Acyl-[acyl-carrier protein] + Malonyl-[acyl-carrier protein] <=> 3-Oxoacyl-[acyl-carrier protein] + CO2 + Acyl-carrier protein (R02768, EC 2.3.1.179, 2.3.1.41). Catalysed by 3-oxoacyl-[acyl-carrier-protein] synthase I: fabB; 3-oxoacyl-[acyl-carrier-protein] synthase II: fabF.
3-Oxoacyl-[acyl-carrier protein] <=> (3R)-3-Hydroxyacyl-[acyl-carrier protein]. (3R)-3-Hydroxyacyl-[acyl-carrier protein] + NADP+ <=> 3-Oxoacyl-[acyl-carrier protein] + NADPH + H+ (R02767, EC 1.1.1.100). Catalysed by 3-oxoacyl-[acyl-carrier protein] reductase: fabG, FTO60_09800, FTO60_01175, FTO60_12845.
(3R)-3-Hydroxyacyl-[acyl-carrier protein] <=> trans-2,3-Dehydroacyl-[acyl-carrier protein]. (3R)-3-Hydroxyacyl-[acyl-carrier protein] <=> trans-2,3-Dehydroacyl-[acyl-carrier protein] + H2O (R10208, EC 4.2.1.59). Catalysed by 3-hydroxyacyl-[acyl-carrier protein] dehydratase / trans-2-decenoyl-[acyl-carrier protein] isomerase: fabA; 3-hydroxyacyl-[acyl-carrier-protein] dehydratase: fabZ.
trans-2,3-Dehydroacyl-[acyl-carrier protein] <=> Acyl-[acyl-carrier protein]. Acyl-[acyl-carrier protein] + NAD+ <=> trans-2,3-Dehydroacyl-[acyl-carrier protein] + NADH + H+ (R01403, EC 1.3.1.9). Catalysed by enoyl-[acyl-carrier protein] reductase I: fabI, FTO60_12745.
trans-2,3-Dehydroacyl-[acyl-carrier protein] <=> Acyl-[acyl-carrier protein]. Acyl-[acyl-carrier protein] + NADP+ <=> trans-2,3-Dehydroacyl-[acyl-carrier protein] + NADPH + H+ (R01404, EC 1.3.1.10). Catalysed by enoyl-[acyl-carrier protein] reductase I: fabI, FTO60_12745.
Hexadecanoyl-[acp] + Malonyl-[acyl-carrier protein] => 3-Oxostearoyl-[acp]. Hexadecanoyl-[acp] + Malonyl-[acyl-carrier protein] <=> 3-Oxostearoyl-[acp] + Acyl-carrier protein + CO2 (R07762, EC 2.3.1.179, 2.3.1.41). Catalysed by 3-oxoacyl-[acyl-carrier-protein] synthase I: fabB; 3-oxoacyl-[acyl-carrier-protein] synthase II: fabF.
3-Oxostearoyl-[acp] <=> (3R)-3-Hydroxyoctadecanoyl-[acyl-carrier protein]. 3-Oxostearoyl-[acp] + NADPH + H+ <=> (3R)-3-Hydroxyoctadecanoyl-[acyl-carrier protein] + NADP+ (R07763, EC 1.1.1.100). Catalysed by 3-oxoacyl-[acyl-carrier protein] reductase: fabG, FTO60_09800, FTO60_01175, FTO60_12845.
(3R)-3-Hydroxyoctadecanoyl-[acyl-carrier protein] <=> (2E)-Octadecenoyl-[acp]. (3R)-3-Hydroxyoctadecanoyl-[acyl-carrier protein] <=> (2E)-Octadecenoyl-[acp] + H2O (R07764, EC 2.3.1.-, 4.2.1.-). Catalysed by 3-hydroxyacyl-[acyl-carrier-protein] dehydratase: fabZ.
(2E)-Octadecenoyl-[acp] <=> Octadecanoyl-[acyl-carrier protein]. (2E)-Octadecenoyl-[acp] + NADH + H+ <=> Octadecanoyl-[acyl-carrier protein] + NAD+ (R07765, EC 1.3.1.9). Catalysed by enoyl-[acyl-carrier protein] reductase I: fabI, FTO60_12745.
trans-Dec-2-enoyl-[acp] <=> cis-Dec-3-enoyl-[acp] (R07639, EC 5.3.3.14). Catalysed by 3-hydroxyacyl-[acyl-carrier protein] dehydratase / trans-2-decenoyl-[acyl-carrier protein] isomerase: fabA.

Other genes on the map
FTO60_09370: acyl carrier protein [K02078]
FTO60_07110: acyl carrier protein [K02078]
FTO60_06200: acyl carrier protein [K02078]

Modules complete in this genome
Fatty acid biosynthesis, initiation (M00082)
Fatty acid biosynthesis, elongation (M00083)
